Organism: Flavobacterium cutihirudinis. Proteins placed by automatic annotation (unreviewed entries).

Sub-pathway: 1,4-dihydroxy-2-naphthoate from chorismate
Step 2 of 7: 2-succinyl-5-enolpyruvyl-6-hydroxy-3-cyclohexene-1-carboxylic-acid synthase (EC 2.2.1.9). Genes: menD (BD847_1093, A0A3D9G3N0)
  isochorismate + 2-oxoglutarate + H(+) = 5-enolpyruvoyl-6-hydroxy-2-succinyl-cyclohex-3-ene-1-carboxylate + CO2 [RHEA:25593]
Step 6 of 7: 1,4-dihydroxy-2-naphthoyl-CoA synthase (EC 4.1.3.36). Genes: menB (BD847_1091, A0A3D9G1R7)
  2-succinylbenzoyl-CoA + H(+) = 1,4-dihydroxy-2-naphthoyl-CoA + H2O [RHEA:26562]

Pathway: 1,4-dihydroxy-2-naphthoate biosynthesis (quinol/quinone metabolism) in Flavobacterium cutihirudinis.
